UDP-alpha-D-xylose biosynthesis in Flavobacterium sinopsychrotolerans

Class: Nucleotide-sugar biosynthesis. Proteins placed by automatic annotation (unreviewed entries).

Other members. Genes: SAMN04487942_1060 (A0A1H8JLM5)
